Ectoine biosynthesis in Paenibacillus aquistagni

Class: Amine and polyamine biosynthesis. Proteins placed by automatic annotation (unreviewed entries).

Sub-pathway: L-ectoine from L-aspartate 4-semialdehyde
Step 1 of 3: diaminobutyrate--2-oxoglutarate transaminase (EC 2.6.1.76). Genes: SAMN06295960_4533 (A0A1X7LV37), SAMN06295960_4469 (A0A1X7LVJ9)
  L-2,4-diaminobutanoate + 2-oxoglutarate = L-aspartate 4-semialdehyde + L-glutamate [RHEA:11160]
Step 2 of 3: diaminobutyrate acetyltransferase (EC 2.3.1.178). Genes: ectA (SAMN06295960_4468, A0A1X7LV23)
  L-2,4-diaminobutanoate + acetyl-CoA = (2S)-4-acetamido-2-aminobutanoate + CoA + H(+) [RHEA:16901]
Step 3 of 3: ectoine synthase (EC 4.2.1.108). Genes: ectC (SAMN06295960_4470, A0A1X7LWN9)
  (2S)-4-acetamido-2-aminobutanoate = L-ectoine + H2O [RHEA:17281]
